One subsystem of Gut microbiome atlas model msp_0684, a genome-scale metabolic model of unclassified Muribaculaceae (metagenomic species pangenome msp_0684): 157 reactions.
The model file names no subsystems; reactions are grouped by the subsystem or pathway that their identifiers have in BiGG, VMH, KEGG or MetaCyc, so a group may be only a fragment of its pathway.

reaction | equation | compartment | EC | gene rule | PMID
cytochrome-c oxidase (2 protons translocated) | 0.5 O2 [cytosol] + 4 H+ [cytosol] + 2 Cytochrome c2+ [cytosol] -> H2O [cytosol] + 2 Cytochrome c3+ [cytosol] + 2 H+ [extracellularC] | several | 1.9.3.1 | - | -
t_Cl | Cl- [boundary] <-> Cl- [cytosol] | several | - | - | -
t_Sulfate | Sulfate [boundary] <-> Sulfate [cytosol] | several | - | - | -
t_Cu2+ | Cu2+ [boundary] <-> Cu2+ [cytosol] | several | - | - | -
t_Mg | Mg [boundary] <-> Mg [cytosol] | several | - | - | -
t_Ca2+ | Ca2+ [boundary] <-> Ca2+ [cytosol] | several | - | - | -
t_NH3 | NH3 [boundary] <-> NH3 [cytosol] | several | - | - | -
t_H2O | H2O [boundary] <-> H2O [cytosol] | several | - | - | -
t_Biomass | Biomass [boundary] <-> Biomass [cytosol] | several | - | - | -
t_D-Lactate | D-Lactate [boundary] <-> D-Lactate [cytosol] | several | - | - | -
t_Ethanol | Ethanol [boundary] <-> Ethanol [cytosol] | several | - | - | -
t_Formate | Formate [boundary] <-> Formate [cytosol] | several | - | - | -
t_L-Lactate | L-Lactate [boundary] <-> L-Lactate [cytosol] | several | - | - | -
t_Nitrite | Nitrite [boundary] <-> Nitrite [cytosol] | several | - | - | -
t_Phosphate | Phosphate [boundary] <-> Phosphate [cytosol] | several | - | - | -
t_Propionate | Propionate [boundary] <-> Propionate [cytosol] | several | - | - | -
t_O2 | O2 [boundary] <-> O2 [cytosol] | several | - | - | -
t_D-Glucose | D-Glucose [boundary] <-> D-Glucose [cytosol] | several | - | - | -
t_CO2 | CO2 [boundary] <-> CO2 [cytosol] | several | - | - | -
t_Acetate | Acetate [boundary] <-> Acetate [cytosol] | several | - | - | -
t_Succinate | Succinate [boundary] <-> Succinate [cytosol] | several | - | - | -
t_(S,S)-2,3-Butanediol | (S,S)-2,3-Butanediol [boundary] <-> (S,S)-2,3-Butanediol [cytosol] | several | - | - | -
t_H2S | H2S [boundary] <-> H2S [cytosol] | several | - | - | -
t_Fe2 | Fe2+ [boundary] <-> Fe2+ [cytosol] | several | - | - | -
t_fe3 | fe3 [boundary] <-> fe3 [cytosol] | several | - | - | -
t_Acetaldehyde | Acetaldehyde [boundary] <-> Acetaldehyde [cytosol] | several | - | - | -
t_Adenosine | Adenosine [boundary] <-> Adenosine [cytosol] | several | - | - | -
t_AMP | AMP [boundary] <-> AMP [cytosol] | several | - | - | -
t_Amylotriose | Amylotriose [boundary] <-> Amylotriose [cytosol] | several | - | - | -
t_BIOT | BIOT [boundary] <-> BIOT [cytosol] | several | - | - | -
t_Choline | Choline [boundary] <-> Choline [cytosol] | several | - | - | -
t_Cytidine | Cytidine [boundary] <-> Cytidine [cytosol] | several | - | - | -
t_Cytosine | Cytosine [boundary] <-> Cytosine [cytosol] | several | - | - | -
t_DAlanine | D-Alanine [boundary] <-> D-Alanine [cytosol] | several | - | - | -
t_Deoxyadenosine | Deoxyadenosine [boundary] <-> Deoxyadenosine [cytosol] | several | - | - | -
t_Deoxycytidine | Deoxycytidine [boundary] <-> Deoxycytidine [cytosol] | several | - | - | -
t_Deoxyguanosine | Deoxyguanosine [boundary] <-> Deoxyguanosine [cytosol] | several | - | - | -
t_Deoxyinosine | Deoxyinosine [boundary] <-> Deoxyinosine [cytosol] | several | - | - | -
t_Deoxyuridine | Deoxyuridine [boundary] <-> Deoxyuridine [cytosol] | several | - | - | -
t_DRibose | D-Ribose [boundary] <-> D-Ribose [cytosol] | several | - | - | -
t_DSerine | D-Serine [boundary] <-> D-Serine [cytosol] | several | - | - | -
t_GLUM | GLUM [boundary] <-> GLUM [cytosol] | several | - | - | -
t_Glycerol | Glycerol [boundary] <-> Glycerol [cytosol] | several | - | - | -
t_GSH | GSH [boundary] <-> GSH [cytosol] | several | - | - | -
t_Guanine | Guanine [boundary] <-> Guanine [cytosol] | several | - | - | -
t_H2S2O3 | H2S2O3 [boundary] <-> H2S2O3 [cytosol] | several | - | - | -
t_Heme | Heme [boundary] <-> Heme [cytosol] | several | - | - | -
t_Homocysteine | Homocysteine [boundary] <-> Homocysteine [cytosol] | several | - | - | -
t_HYXN | HYXN [boundary] <-> HYXN [cytosol] | several | - | - | -
t_Inosine | Inosine [boundary] <-> Inosine [cytosol] | several | - | - | -
t_LACT | LACT [boundary] <-> LACT [cytosol] | several | - | - | -
t_LAlanine | L-Alanine [boundary] <-> L-Alanine [cytosol] | several | - | - | -
t_LArabinose | L-Arabinose [boundary] <-> L-Arabinose [cytosol] | several | - | - | -
t_LArginine | L-Arginine [boundary] <-> L-Arginine [cytosol] | several | - | - | -
t_LAsparagine | L-Asparagine [boundary] <-> L-Asparagine [cytosol] | several | - | - | -
t_LAspartate | L-Aspartate [boundary] <-> L-Aspartate [cytosol] | several | - | - | -
t_LCysteine | L-Cysteine [boundary] <-> L-Cysteine [cytosol] | several | - | - | -
t_LGlutamate | L-Glutamate [boundary] <-> L-Glutamate [cytosol] | several | - | - | -
t_LGlutamine | L-Glutamine [boundary] <-> L-Glutamine [cytosol] | several | - | - | -
t_LHistidine | L-Histidine [boundary] <-> L-Histidine [cytosol] | several | - | - | -
t_LInositol | L-Inositol [boundary] <-> L-Inositol [cytosol] | several | - | - | -
t_LIsoleucine | L-Isoleucine [boundary] <-> L-Isoleucine [cytosol] | several | - | - | -
t_LLeucine | L-Leucine [boundary] <-> L-Leucine [cytosol] | several | - | - | -
t_LLysine | L-Lysine [boundary] <-> L-Lysine [cytosol] | several | - | - | -
t_LMethionine | L-Methionine [boundary] <-> L-Methionine [cytosol] | several | - | - | -
t_LPhenylalanine | L-Phenylalanine [boundary] <-> L-Phenylalanine [cytosol] | several | - | - | -
t_LThreonine | L-Threonine [boundary] <-> L-Threonine [cytosol] | several | - | - | -
t_LTryptophan | L-Tryptophan [boundary] <-> L-Tryptophan [cytosol] | several | - | - | -
t_LTyrosine | L-Tyrosine [boundary] <-> L-Tyrosine [cytosol] | several | - | - | -
t_LValine | L-Valine [boundary] <-> L-Valine [cytosol] | several | - | - | -
t_Maltose | Maltose [boundary] <-> Maltose [cytosol] | several | - | - | -
t_Niacin | Niacin [boundary] <-> Niacin [cytosol] | several | - | - | -
t_Ornithine | Ornithine [boundary] <-> Ornithine [cytosol] | several | - | - | -
t_PPi | PPi [boundary] <-> PPi [cytosol] | several | - | - | -
t_Pyridoxol | Pyridoxol [boundary] <-> Pyridoxol [cytosol] | several | - | - | -
t_XAN | XAN [boundary] <-> XAN [cytosol] | several | - | - | -
t_1,3Propanediol | 1,3-Propanediol [boundary] <-> 1,3-Propanediol [cytosol] | several | - | - | -
t_5Deoxyadenosine | 5'-Deoxyadenosine [boundary] <-> 5'-Deoxyadenosine [cytosol] | several | - | - | -
t_Acetoacetate | Acetoacetate [boundary] <-> Acetoacetate [cytosol] | several | - | - | -
t_Calomide | Calomide [boundary] <-> Calomide [cytosol] | several | - | - | -
t_Cbl | Cbl [boundary] <-> Cbl [cytosol] | several | - | - | -
t_Citrate | Citrate [boundary] <-> Citrate [cytosol] | several | - | - | -
t_CysGly | Cys-Gly [boundary] <-> Cys-Gly [cytosol] | several | - | - | -
t_Dulcose | Dulcose [boundary] <-> Dulcose [cytosol] | several | - | - | -
t_Glycine | Glycine [boundary] <-> Glycine [cytosol] | several | - | - | -
t_Glycolaldehyde | Glycolaldehyde [boundary] <-> Glycolaldehyde [cytosol] | several | - | - | -
t_LProline | L-Proline [boundary] <-> L-Proline [cytosol] | several | - | - | -
t_Maltohexaose | Maltohexaose [boundary] <-> Maltohexaose [cytosol] | several | - | - | -
t_Methanol | Methanol [boundary] <-> Methanol [cytosol] | several | - | - | -
t_NAcetylDglucosamine | N-Acetyl-D-glucosamine [boundary] <-> N-Acetyl-D-glucosamine [cytosol] | several | - | - | -
t_PM | PM [boundary] <-> PM [cytosol] | several | - | - | -
t_Putrescine | Putrescine [boundary] <-> Putrescine [cytosol] | several | - | - | -
t_Pyridoxal | Pyridoxal [boundary] <-> Pyridoxal [cytosol] | several | - | - | -
t_Riboflavin | Riboflavin [boundary] <-> Riboflavin [cytosol] | several | - | - | -
t_Sorbitol | Sorbitol [boundary] <-> Sorbitol [cytosol] | several | - | - | -
t_Spermidine | Spermidine [boundary] <-> Spermidine [cytosol] | several | - | - | -
t_Sucrose | Sucrose [boundary] <-> Sucrose [cytosol] | several | - | - | -
t_Taurine | Taurine [boundary] <-> Taurine [cytosol] | several | - | - | -
t_Thiamin | Thiamin [boundary] <-> Thiamin [cytosol] | several | - | - | -
t_Thyminose | Thyminose [boundary] <-> Thyminose [cytosol] | several | - | - | -
t_TRHL | TRHL [boundary] <-> TRHL [cytosol] | several | - | - | -
t_Uracil | Uracil [boundary] <-> Uracil [cytosol] | several | - | - | -
t_Uridine | Uridine [boundary] <-> Uridine [cytosol] | several | - | - | -
t_Mn2+ | Mn2+ [boundary] <-> Mn2+ [cytosol] | several | - | - | -
t_Fumarate | Fumarate [boundary] <-> Fumarate [cytosol] | several | - | - | -
t_Adenine | Adenine [boundary] <-> Adenine [cytosol] | several | - | - | -
t_Nicotinamide | Nicotinamide [boundary] <-> Nicotinamide [cytosol] | several | - | - | -
t_Co2+ | Co2+ [boundary] <-> Co2+ [cytosol] | several | - | - | -
t_D-Glutamate | D-Glutamate [boundary] <-> D-Glutamate [cytosol] | several | - | - | -
t_Chorismate | Chorismate [boundary] <-> Chorismate [cytosol] | several | - | - | -
t_Folate | Folate [boundary] <-> Folate [cytosol] | several | - | - | -
t_N-Acetyl-D-mannosamine | N-Acetyl-D-mannosamine [boundary] <-> N-Acetyl-D-mannosamine [cytosol] | several | - | - | -
t_Siroheme | Siroheme [boundary] <-> Siroheme [cytosol] | several | - | - | -
t_Selenate | Selenate [boundary] <-> Selenate [cytosol] | several | - | - | -
t_Menaquinone 7 | Menaquinone 7 [boundary] <-> Menaquinone 7 [cytosol] | several | - | - | -
NADH dehydrogenase (menaquinone-7 & 4 protons) | NADH [cytosol] + 5 H+ [cytosol] + Menaquinone 7 [cytosol] -> NAD [cytosol] + mql7 [cytosol] + 4 H+ [extracellularC] | several | 1.6.5.3 | - | -
NADH dehydrogenase (Menaquinone 7 & 2 protons) | NADH [cytosol] + 3 H+ [cytosol] + Menaquinone 7 [cytosol] -> NAD [cytosol] + mql7 [cytosol] + 2 H+ [extracellularC] | several | - | - | -
t_2-Demethylmenaquinone 8 | 2-Demethylmenaquinone 8 [boundary] <-> 2-Demethylmenaquinone 8 [cytosol] | several | - | - | -
NADH dehydrogenase (demethylmenaquinone-8 & 3 protons) (periplasm) | NADH [cytosol] + 2-Demethylmenaquinone 8 [cytosol] + H+ [extracellularC] -> NAD [cytosol] + 2-Demethylmenaquinol 8 [cytosol] | several | 1.6.5.3 | - | -
NADH dehydrogenase (demethylmenaquinone-8 & 2.8 protons) | NADH [cytosol] + 3.8 H+ [cytosol] + 2-Demethylmenaquinone 8 [cytosol] -> NAD [cytosol] + 2-Demethylmenaquinol 8 [cytosol] + 2.8 H+ [extracellularC] | several | 1.6.5.3 | - | -
t_Menaquinone 8 | Menaquinone 8 [boundary] <-> Menaquinone 8 [cytosol] | several | - | - | -
NADH dehydrogenase (menaquinone-8 & 3 protons) (periplasm) | NADH [cytosol] + 4 H+ [cytosol] + Menaquinone 8 [cytosol] -> NAD [cytosol] + Menaquinol 8 [cytosol] + 3 H+ [extracellularC] | several | 1.6.5.3 | - | -
NADH dehydrogenase (menaquinone-8 & 2 protons) | NADH [cytosol] + 3 H+ [cytosol] + Menaquinone 8 [cytosol] -> NAD [cytosol] + Menaquinol 8 [cytosol] + 2 H+ [extracellularC] | several | 1.6.5.3 | - | -
t_Ubiquinone-8 | Ubiquinone-8 [boundary] <-> Ubiquinone-8 [cytosol] | several | - | - | -
t_2-Oxobutyrate | 2-Oxobutyrate [boundary] <-> 2-Oxobutyrate [cytosol] | several | - | - | -
t_3MOP | 3MOP [boundary] <-> 3MOP [cytosol] | several | - | - | -
t_ABEE | ABEE [boundary] <-> ABEE [cytosol] | several | - | - | -
t_Neu5Ac | Neu5Ac [boundary] <-> Neu5Ac [cytosol] | several | - | - | -
t_Glycerol-3-phosphate | Glycerol-3-phosphate [boundary] <-> Glycerol-3-phosphate [cytosol] | several | - | - | -
t_H+ | H+ [boundary] <-> H+ [cytosol] | several | - | - | -
t_indol | indol [boundary] <-> indol [cytosol] | several | - | - | -
t_Nicotinamide ribonucleotide | Nicotinamide ribonucleotide [boundary] <-> Nicotinamide ribonucleotide [cytosol] | several | - | - | -
t_PAN | PAN [boundary] <-> PAN [cytosol] | several | - | - | -
t_Pyridoxal phosphate | Pyridoxal phosphate [boundary] <-> Pyridoxal phosphate [cytosol] | several | - | - | -
t_Zn2+ | Zn2+ [boundary] <-> Zn2+ [cytosol] | several | - | - | -
t_1,2-Diacyl-sn-glycerol dioctadecanoyl | 1,2-Diacyl-sn-glycerol dioctadecanoyl [boundary] <-> 1,2-Diacyl-sn-glycerol dioctadecanoyl [cytosol] | several | - | - | -
t_meso-2,6-Diaminopimelate | meso-2,6-Diaminopimelate [boundary] <-> meso-2,6-Diaminopimelate [cytosol] | several | - | - | -
t_L-Serine | L-Serine [boundary] <-> L-Serine [cytosol] | several | - | - | -
t_D-Fructose | D-Fructose [boundary] <-> D-Fructose [cytosol] | several | - | - | -
t_D-Mannose | D-Mannose [boundary] <-> D-Mannose [cytosol] | several | - | - | -
t_Oxalate | Oxalate [boundary] <-> Oxalate [cytosol] | several | - | - | -
t_beta D-Galactose | beta D-Galactose [boundary] <-> beta D-Galactose [cytosol] | several | - | - | -
t_L-Fucose | L-Fucose [boundary] <-> L-Fucose [cytosol] | several | - | - | -
t_Arabinan | Arabinan [boundary] <-> Arabinan [cytosol] | several | - | - | -
t_Starch | Starch [boundary] <-> Starch [cytosol] | several | - | - | -
t_octanoate | octanoate [boundary] <-> octanoate [cytosol] | several | - | - | -
t_Melibiose | Melibiose [boundary] <-> Melibiose [cytosol] | several | - | - | -
t_Amylose | Amylose [boundary] <-> Amylose [cytosol] | several | - | - | -
t_Raffinose_Melitose | Melitose [boundary] <-> Melitose [cytosol] | several | - | - | -
t_Isovaleric_acid | Isovaleric acid [boundary] <-> Isovaleric acid [cytosol] | several | - | - | -
t_H2O2 | H2O2 [boundary] <-> H2O2 [cytosol] | several | - | - | -
NADH dehydrogenase (ubiquinone-8 & 3 protons) (periplasm) | NADH [cytosol] + 4 H+ [cytosol] + Ubiquinone-8 [cytosol] -> NAD [cytosol] + Ubiquinol-8 [cytosol] + 3 H+ [extracellularC] | several | 1.6.5.3 | - | -
NADH:ubiquinone oxidoreductase | QH2 [cytosol] -> Q [cytosol] + 2 H+ [extracellularC] | several | 1.6.5.3, 1.6.99.3 | - | -
NADH dehydrogenase (ubiquinone-8 & 4 protons) | NADH [cytosol] + 5 H+ [cytosol] + Ubiquinone-8 [cytosol] -> NAD [cytosol] + Ubiquinol-8 [cytosol] + 4 H+ [extracellularC] | several | 1.6.5.3 | - | -
NADH dehydrogenase (methylmenaquinone-7 & 4 protons) | NADH [cytosol] + 5 H+ [cytosol] + methylmenaquinone 7 [cytosol] -> NAD [cytosol] + methymenaquinol 7 [cytosol] + 4 H+ [extracellularC] | several | 1.6.5.3 | - | -
NADH dehydrogenase (ubiquinone-8 & 3.5 protons) | NADH [cytosol] + 4.5 H+ [cytosol] + Ubiquinone-8 [cytosol] -> NAD [cytosol] + Ubiquinol-8 [cytosol] + 3.5 H+ [extracellularC] | several | 1.6.5.3 | - | -
t_Sulfite | Sulfite [boundary] <-> Sulfite [cytosol] | several | - | - | -

Subsystem: Transport